Organism: Gossypium barbadense. Proteins placed by automatic annotation (unreviewed entries).

Other members. Genes: ES319_D13G256700v1 (A0A5J5NRW3), ES319_D13G256600v1 (A0A5J5NU98), ES319_D02G250300v1 (A0A5J5SHA8), ES319_D01G059300v1 (A0A5J5SKE4), ES319_A13G241500v1 (A0A5J5T376), ES319_A13G241400v1 (A0A5J5T3C7), ES319_A12G041900v1 (A0A5J5T9Z3), ES319_A03G212300v1 (A0A5J5WJR3), ES319_A01G060600v1 (A0A5J5WU78)

Pathway: protein sumoylation (protein modification) in Gossypium barbadense.
